DTMP biosynthesis via salvage pathway in Roseobacter cerasinus

Class: Pyrimidine metabolism. Proteins placed by automatic annotation (unreviewed entries).

Sub-pathway: dTMP from thymine
Step 1 of 2: thymidine phosphorylase (EC 2.4.2.4); pyrimidine-nucleoside phosphorylase (EC 2.4.2.2). Genes: deoA (So717_29940, A0A640VVX7)
  thymidine + phosphate = 2-deoxy-alpha-D-ribose 1-phosphate + thymine [RHEA:16037]
